# Sulfur relay system - Rattus norvegicus (rat)
KEGG pathway rno04122
Organism: Rattus norvegicus (rat) (Eukaryotes > Animals > Mammals > Rodents)
Derived from the reference map by orthology, which does not show that the pathway is active here.
Class: Genetic Information Processing > Folding, sorting and degradation

Ubiquitin and ubiquitin-like proteins (Ubls) are signalling messengers that control many cellular functions, such as cell proliferation, apoptosis, and DNA repair. It is suggested that Ub-protein modification evolved from prokaryotic sulfurtransfer systems. Molybdenum cofactor (Moco) and thiamin are sulfur-containing cofactors whose biosynthesis includes a key sulfur transfer step that uses unique sulfur carrier proteins, MoaD and ThiS. Ubiquitin, MoaD, and ThiS are all structurally related proteins whose C-termini are activated through adenylation by homologous E1-like enzymes. s2T biosynthesis may share similar chemistry with Moco and thiamin synthesis. In Saccharomyces cerevisiae, Urm1 and Uba4 function as part of a ubl protein conjugation system, though they have sequence homology to bacterial sulfur-transfer enzymes and the ability to function in sulfur transfer.

[Interactions and regulation]
  Nfs1 activates Mpst/Tst.
  Mpst/Tst activates Mocs3.
  Ctu1 activates Ctu2.
  Nfs1 activates Mocs3.
  Urm1 activates Mocs3.
  Mocs2 binds Mocs3.

[Genes]
  Nfs1 (84594): cysteine desulfurase, mitochondrial [K04487; EC 2.8.1.7]
  Mpst (192172): 3-mercaptopyruvate sulfurtransferase [K01011; EC 2.8.1.1, 2.8.1.2]
  Tst (25274): thiosulfate sulfurtransferase [K01011; EC 2.8.1.1, 2.8.1.2]
  Urm1 (311840): ubiquitin-related modifier 1 [K12161]
  Mocs3 (311655): adenylyltransferase and sulfurtransferase MOCS3 [K11996; EC 2.7.7.80, 2.8.1.11]
  Ctu1 (292847): cytoplasmic tRNA 2-thiolation protein 1 [K14168; EC 2.7.7.-]
  Ctu2 (292069): cytoplasmic tRNA 2-thiolation protein 2 [K14169]
  Mocs2 (294753): molybdopterin synthase catalytic subunit isoform Mocs2B [K03635; EC 2.8.1.12]
